# Vesicle trafficking > post-Golgi trafficking > target membrane fusion > membrane fusion complexes > R-type SNARE longin components > YKT6-group component

Organism: Chlamydomonas reinhardtii
Source: MapMan bin assignment (PLAZA 5.0)

Genes assigned to this bin (1):
- CHLRE_17g728150v5 (uncharacterized protein)

Identifier: 22.3.5.1.5.2
Parent bin: Vesicle trafficking > post-Golgi trafficking > target membrane fusion > membrane fusion complexes > R-type SNARE longin components
